Organism: Marchantia polymorpha
Source: MapMan bin assignment (MapMan store resource 538)

Genes assigned to this bin (1):
- mapoly0084s0069

MapMan bin: Cell division > meiotic recombination > meiotic crossover > class I interference-sensitive crossover pathway > PP4 phosphatase complex > regulatory component PP4R2
Identifier: 13.3.5.1.11.2
Parent bin: Cell division > meiotic recombination > meiotic crossover > class I interference-sensitive crossover pathway > PP4 phosphatase complex
